Organism: Cyphomyrmex costatus. Proteins placed by automatic annotation (unreviewed entries).

Sub-pathway: acetoacetate from (S)-3-hydroxy-3-methylglutaryl-CoA
Step 1 of 1: hydroxymethylglutaryl-CoA lyase (EC 4.1.3.4). Genes: ALC62_15236 (A0A151I7N9)
  (3S)-3-hydroxy-3-methylglutaryl-CoA = acetoacetate + acetyl-CoA [RHEA:24404]

Pathway: (S)-3-hydroxy-3-methylglutaryl-CoA degradation (metabolic intermediate metabolism) in Cyphomyrmex costatus.
